Organism: Amphiprion percula. Proteins placed by automatic annotation (unreviewed entries).

Sub-pathway: 5-amino-1-(5-phospho-D-ribosyl)imidazole from N(2)-formyl-N(1)-(5-phospho-D-ribosyl)glycinamide
Step 2 of 2: phosphoribosylformylglycinamidine cyclo-ligase (EC 6.3.3.1); phosphoribosylamine--glycine ligase (EC 6.3.4.13); phosphoribosylglycinamide formyltransferase 1 (EC 2.1.2.2). Genes: ENSAPEG00000015076.1 (A0A3P8T740)
  2-formamido-N(1)-(5-O-phospho-beta-D-ribosyl)acetamidine + ATP = 5-amino-1-(5-phospho-beta-D-ribosyl)imidazole + ADP + phosphate + H(+) [RHEA:23032]
  5-phospho-beta-D-ribosylamine + glycine + ATP = N(1)-(5-phospho-beta-D-ribosyl)glycinamide + ADP + phosphate + H(+) [RHEA:17453]
  N(1)-(5-phospho-beta-D-ribosyl)glycinamide + (6R)-10-formyltetrahydrofolate = N(2)-formyl-N(1)-(5-phospho-beta-D-ribosyl)glycinamide + (6S)-5,6,7,8-tetrahydrofolate + H(+) [RHEA:15053]

Sub-pathway: 5-amino-1-(5-phospho-D-ribosyl)imidazole-4-carboxamide from 5-amino-1-(5-phospho-D-ribosyl)imidazole-4-carboxylate
Step 2 of 2: adenylosuccinate lyase (EC 4.3.2.2). Genes: ENSAPEG00000002784.1 (A0A3P8RW58)
  N(6)-(1,2-dicarboxyethyl)-AMP = fumarate + AMP [RHEA:16853]
  (2S)-2-[5-amino-1-(5-phospho-beta-D-ribosyl)imidazole-4-carboxamido]succinate = 5-amino-1-(5-phospho-beta-D-ribosyl)imidazole-4-carboxamide + fumarate [RHEA:23920]
Step 2 of 2: adenylosuccinate lyase (EC 4.3.2.2). Genes: ENSAPEG00000002784.1 (A0A3P8RW42)
  (2S)-2-[5-amino-1-(5-phospho-beta-D-ribosyl)imidazole-4-carboxamido]succinate = 5-amino-1-(5-phospho-beta-D-ribosyl)imidazole-4-carboxamide + fumarate [RHEA:23920]
  N(6)-(1,2-dicarboxyethyl)-AMP = fumarate + AMP [RHEA:16853]

Sub-pathway: IMP from 5-formamido-1-(5-phospho-D-ribosyl)imidazole-4-carboxamide
Step 1 of 1: IMP cyclohydrolase (EC 3.5.4.10); phosphoribosylaminoimidazolecarboxamide formyltransferase (EC 2.1.2.3). Genes: ENSAPEG00000024498.1 (A0A3P8U7G9)
  IMP + H2O = 5-formamido-1-(5-phospho-D-ribosyl)imidazole-4-carboxamide [RHEA:18445]
  (6R)-10-formyltetrahydrofolate + 5-amino-1-(5-phospho-beta-D-ribosyl)imidazole-4-carboxamide = 5-formamido-1-(5-phospho-D-ribosyl)imidazole-4-carboxamide + (6S)-5,6,7,8-tetrahydrofolate [RHEA:22192]
  10-formyldihydrofolate + 5-amino-1-(5-phospho-beta-D-ribosyl)imidazole-4-carboxamide = 5-formamido-1-(5-phospho-D-ribosyl)imidazole-4-carboxamide + 7,8-dihydrofolate [RHEA:59144]

Sub-pathway: N(1)-(5-phospho-D-ribosyl)glycinamide from 5-phospho-alpha-D-ribose 1-diphosphate
Step 1 of 2: amidophosphoribosyltransferase (EC 2.4.2.14). Genes: ENSAPEG00000014638.1 (A0A3P8T803)
  5-phospho-beta-D-ribosylamine + L-glutamate + diphosphate = 5-phospho-alpha-D-ribose 1-diphosphate + L-glutamine + H2O [RHEA:14905]

Not placed at a step:
Other members. Genes: ENSAPEG00000011171.1 (A0A3P8SVX2), ENSAPEG00000014620.1 (A0A3P8T7U3)

Pathway: IMP biosynthesis via de novo pathway (purine metabolism) in Amphiprion percula.
